MapMan bin: DNA damage response > nucleotide excision repair (NER) > multi-functional TFIIh complex > core module > subunit XPD
Species: Trochodendron aralioides
Database: MapMan bin assignment (PLAZA 5.0)
Identifier: 14.6.3.2.1
Parent bin: DNA damage response > nucleotide excision repair (NER) > multi-functional TFIIh complex > core module

Genes assigned to this bin (1):
- TAR362G0175
